AGORA2 Paeniclostridium sordellii W2967: CoA synthesis
Organism: Paeniclostridium sordellii W2967
9 reactions and 7 genes.
Reactions are grouped by the subsystem they have in other AGORA2 strains.

1. acyl-carrier protein synthase, EC 2.7.8.7
   apoprotein + CoA → acyl carrier protein + H+ + adenosine 3,5-bismonophosphate(4-)  (cytoplasm)
   Genes: Paeniclostridium_sordellii_W2967__.RAST.CDS.3209
   MetaNetX MNXR81542

2. 3-methyl-2-oxobutanoate hydroxymethyltransferase, EC 2.1.2.11
   3-methyl-2-oxobutanoate + H2O + 5,10-Methylenetetrahydrofolate → 2-Dehydropantoate + 5,6,7,8-Tetrahydrofolate  (cytoplasm)
   Genes: Paeniclostridium_sordellii_W2967__.RAST.CDS.1253
   MetaNetX MNXR3626

3. pantothenate synthase, EC 6.3.2.1
   beta-alanine + ATP + (R)-Pantoate → AMP + H+ + (R)-Pantothenate + Diphosphate  (cytoplasm)
   Genes: Paeniclostridium_sordellii_W2967__.RAST.CDS.1252
   MetaNetX MNXR4088

4. Pantothenate Kinase, EC 2.7.1.33
   ATP + (R)-Pantothenate → D-4-Phosphopantothenate + ADP + H+  (cytoplasm)
   Genes: Paeniclostridium_sordellii_W2967__.RAST.CDS.3192
   Rhea 16376; KEGG R03018; MetaNetX MNXR103050

5. Phosphopantothenate-Cysteine Ligase, EC 6.3.2.-, 6.3.2.5
   D-4-Phosphopantothenate + ATP + L-cysteine → N-((R)-4-Phosphopantothenoyl)-L-cysteine + AMP + H+ + Diphosphate  (cytoplasm)
   Genes: Paeniclostridium_sordellii_W2967__.RAST.CDS.1963
   Rhea 25159; KEGG R04230; MetaNetX MNXR103120

6. Phosphopantothenoylcysteine Decarboxylase, EC 4.1.1.36
   N-((R)-4-Phosphopantothenoyl)-L-cysteine + H+ → CO2 + Pantetheine 4-phosphate  (cytoplasm)
   Genes: Paeniclostridium_sordellii_W2967__.RAST.CDS.1963 and Paeniclostridium_sordellii_W2967__.RAST.CDS.1963
   Rhea 16796; KEGG R03269; MetaNetX MNXR103098

7. Phosphopantetheine Adenylyltransferase (Ec 2.7.7.3)
   ATP + H+ + Pantetheine 4-phosphate → Dephospho-CoA + Diphosphate  (cytoplasm)
   Genes: Paeniclostridium_sordellii_W2967__.RAST.CDS.1982
   MetaNetX MNXR4514

8. Dephospho Coenzyme A Kinase, EC 2.7.1.24
   ATP + Dephospho-CoA → ADP + CoA + H+  (cytoplasm)
   Genes: Paeniclostridium_sordellii_W2967__.RAST.CDS.1736
   Rhea 18248; KEGG R00130; MetaNetX MNXR97762

9. (R)-4-Phosphopantothenate:L-Cysteine Ligase Ec:6.3.2.5
   D-4-Phosphopantothenate + CTP + L-cysteine → N-((R)-4-Phosphopantothenoyl)-L-cysteine + CMP + H+ + Diphosphate  (cytoplasm)
   Genes: Paeniclostridium_sordellii_W2967__.RAST.CDS.1963
   MetaNetX MNXR4400

Genes: Paeniclostridium_sordellii_W2967__.RAST.CDS.3209, Paeniclostridium_sordellii_W2967__.RAST.CDS.1736, Paeniclostridium_sordellii_W2967__.RAST.CDS.1253, Paeniclostridium_sordellii_W2967__.RAST.CDS.1252, Paeniclostridium_sordellii_W2967__.RAST.CDS.3192, Paeniclostridium_sordellii_W2967__.RAST.CDS.1963, Paeniclostridium_sordellii_W2967__.RAST.CDS.1982